L-serine biosynthesis in Thalassospira alkalitolerans

Class: Amino-acid biosynthesis. Proteins placed by automatic annotation (unreviewed entries).

Sub-pathway: L-serine from 3-phospho-D-glycerate
Step 1 of 3: phosphoglycerate dehydrogenase (EC 1.1.1.95); 2-oxoglutarate reductase (EC 1.1.1.399). Genes: TALK_16230 (A0A1Y2L843)
  (2R)-3-phosphoglycerate + NAD(+) = 3-phosphooxypyruvate + NADH + H(+) [RHEA:12641]
  (R)-2-hydroxyglutarate + NAD(+) = 2-oxoglutarate + NADH + H(+) [RHEA:49612]
Step 2 of 3: phosphoserine transaminase (EC 2.6.1.52). Genes: TALK_09465 (A0A1Y2LD96)
  O-phospho-L-serine + 2-oxoglutarate = 3-phosphooxypyruvate + L-glutamate [RHEA:14329]
Step 3 of 3: phosphoserine phosphatase (EC 3.1.3.3). Genes: TALK_04935 (A0A1Y2LI07)
  O-phospho-L-serine + H2O = L-serine + phosphate [RHEA:21208]
  O-phospho-D-serine + H2O = D-serine + phosphate [RHEA:24873]
